# Propanoate metabolism - Globicatella sanguinis
KEGG pathway gsg00640
Organism: Globicatella sanguinis (Prokaryotes > Bacteria > Bacilli > Globicatella)
Derived from the reference map by orthology, which does not show that the pathway is active here.
Only part of this genome's gene assignments is listed here.
Class: Metabolism > Carbohydrate metabolism

## Reactions
- Propanoyl phosphate <=> Propanoyl-CoA. Propanoyl-CoA + Orthophosphate <=> Propanoyl phosphate + CoA (R00921, EC 2.3.1.8). Catalysed by phosphate acetyltransferase: pta (CYJ72_004625).
- 2-Oxobutanoate <=> Propanoyl-CoA. 2-Oxobutanoate + CoA <=> Propanoyl-CoA + Formate (R06987, EC 2.3.1.54). Catalysed by formate C-acetyltransferase: pflB (CYJ72_009225).
- Enzyme N6-(dihydrolipoyl)lysine => Enzyme N6-(lipoyl)lysine. Enzyme N6-(dihydrolipoyl)lysine + NAD+ <=> Enzyme N6-(lipoyl)lysine + NADH + H+ (R07618, EC 1.8.1.4). Catalysed by dihydrolipoyl dehydrogenase: lpdA (CYJ72_010965).
- Propanoate <=> Propanoyl-CoA. Acetyl-CoA + Propanoate <=> Acetate + Propanoyl-CoA (R00928, EC 2.8.3.1). Catalysed by propionate CoA-transferase: CYJ72_008360.
- Acetyl-CoA => Malonyl-CoA. ATP + Acetyl-CoA + HCO3- <=> ADP + Orthophosphate + Malonyl-CoA (R00742, EC 6.4.1.2). Catalysed by acetyl-CoA carboxylase, biotin carboxylase subunit: CYJ72_011265; acetyl-CoA carboxylase carboxyl transferase subunit alpha: accA (CYJ72_011275); acetyl-CoA carboxylase biotin carboxyl carrier protein: accB (CYJ72_002600), accB (CYJ72_011255).
- 2-Hydroxybutanoic acid <=> 2-Oxobutanoate. 2-Hydroxybutanoic acid + NAD+ <=> 2-Oxobutanoate + NADH + H+ (R01000, EC 1.1.1.27). Catalysed by L-lactate dehydrogenase: CYJ72_004695, CYJ72_006175.
- Glycerone phosphate => Methylglyoxal. Glycerone phosphate <=> Methylglyoxal + Orthophosphate (R01016, EC 4.2.3.3). Catalysed by methylglyoxal synthase: mgsA (CYJ72_002785).
- (S)-Lactate <=> Lactoyl-CoA. Lactoyl-CoA + Propanoate <=> (S)-Lactate + Propanoyl-CoA (R01449, EC 2.8.3.1). Catalysed by propionate CoA-transferase: CYJ72_008360.
